Chorismate biosynthesis in Methanosarcina barkeri MS

Class: Metabolic intermediate biosynthesis. Proteins placed by automatic annotation (unreviewed entries).

Sub-pathway: chorismate from D-erythrose 4-phosphate and phosphoenolpyruvate
Step 3 of 7: 3-dehydroquinate dehydratase (EC 4.2.1.10). Genes: aroD (MSBRM_0073, A0A0E3LMI3)
  3-dehydroquinate = 3-dehydroshikimate + H2O [RHEA:21096]
Step 4 of 7: shikimate dehydrogenase (NADP(+)) (EC 1.1.1.25). Genes: aroE (MSBRM_0072, A0A0E3QPD1)
  shikimate + NADP(+) = 3-dehydroshikimate + NADPH + H(+) [RHEA:17737]
Step 5 of 7: shikimate kinase (EC 2.7.1.71). Genes: aroK (MSBRM_1113, A0A0E3LN41)
  shikimate + ATP = 3-phosphoshikimate + ADP + H(+) [RHEA:13121]
Step 6 of 7: 3-phosphoshikimate 1-carboxyvinyltransferase (EC 2.5.1.19). Genes: aroA (MSBRM_0103, A0A0E3LMI9)
  3-phosphoshikimate + phosphoenolpyruvate = 5-O-(1-carboxyvinyl)-3-phosphoshikimate + phosphate [RHEA:21256]
Step 7 of 7: chorismate synthase (EC 4.2.3.5). Genes: aroC (MSBRM_0440, A0A0E3QSB6)
  5-O-(1-carboxyvinyl)-3-phosphoshikimate = chorismate + phosphate [RHEA:21020]
